Organism: Vibrio aquaticus. Proteins placed by automatic annotation (unreviewed entries).

Sub-pathway: D-ribose 5-phosphate from beta-D-ribopyranose
Step 1 of 2: D-ribose pyranase (EC 5.4.99.62). Genes: rbsD (EJ063_02500, A0A432D194)
  beta-D-ribopyranose = beta-D-ribofuranose [RHEA:25432]
Step 2 of 2: ribokinase (EC 2.7.1.15). Genes: rbsK (EJ063_02480, A0A432D161)
  D-ribose + ATP = D-ribose 5-phosphate + ADP + H(+) [RHEA:13697]

Pathway: D-ribose degradation (carbohydrate metabolism) in Vibrio aquaticus.
